Pyridoxal 5'-phosphate salvage in Streptomyces morookaense

Class: Cofactor metabolism. Proteins placed by automatic annotation (unreviewed entries).

Sub-pathway: pyridoxal 5'-phosphate from pyridoxine 5'-phosphate
Step 1 of 1: pyridoxal 5'-phosphate synthase (EC 1.4.3.5). Genes: pdxH (HG542_05995, A0A7Y7B1D3)
  pyridoxine 5'-phosphate + O2 = pyridoxal 5'-phosphate + H2O2 [RHEA:15149]
  pyridoxamine 5'-phosphate + O2 + H2O = pyridoxal 5'-phosphate + H2O2 + NH4(+) [RHEA:15817]
